Cytoskeleton organisation > nuclear dynamics > nuclear shape determination > regulatory factor (NEAP)
Olea europaea, MapMan bin assignment (PLAZA 5.0)

Identifier: 20.4.3.3
Parent bin: Cytoskeleton organisation > nuclear dynamics > nuclear shape determination

Genes assigned to this bin (4):
Oeu000100.1, Oeu029183.1, Oeu036644.1, Oeu061921.1
